Pathway: Autophagy - animal - Anthonomus grandis grandis (boll weevil)
KEGG pathway agrg04140
Organism: Anthonomus grandis grandis (boll weevil) (Eukaryotes > Animals > Insects > Coleoptera)
The steps and any description are KEGG's general ones. This genome's genes are matched to them by orthology.
Only part of this genome's gene assignments is listed here.
Class: Cellular Processes > Transport and catabolism

## Interactions and regulation (reference wiring, genes placed by orthology)
Key: -> activation, -| inhibition, => induced expression, =| repressed expression, --- binding, -+- dissociation, ..> indirect effect, -/- lost interaction, ... state change.
the complex of 126749572 [IGF1R] + 126733737 [INS] -> Ras85D/Ras64B/126746119 [MRAS] (indirect effect)
Ras85D/Ras64B/126746119 [MRAS] -> Pdk1 (indirect effect)
Pdk1 -> 126738155 [AKT] (phosphorylation)
126738155 [AKT] -| the complex of gig + Tsc1 (phosphorylation)
the complex of gig + Tsc1 -| Rheb
Rheb -> the complex of raptor + Tor + Lst8
the complex of raptor + Tor + Lst8 -> Tap42; 126748797 [RPS6KB]
the complex of raptor + Tor + Lst8 -| Atg1; 126739990 [ATG13] (phosphorylation)
Tap42 -> mts
mts -| Atg1 (dephosphorylation)
Atg1 -> 126734817 [ATG2]; 126739990 [ATG13]; 126744376 [BECN]; 126744130 [AMBRA1] (phosphorylation)
Atg1 -> Atg14
Atg1 --- Atg101
126739990 [ATG13] -> Atg9; Atg14; 126750362 [VMP1]
126739990 [ATG13] --- Atg101
126750362 [VMP1] -> 126744376 [BECN]
126744376 [BECN] -> 126741578 [NRBF2]; Pi3K59F
126741578 [NRBF2] -> Pi3K59F
Pi3K59F -> 1-Phosphatidyl-D-myo-inositol (phosphorylation)
Atg14 -> 126741578 [NRBF2]
Atg14 --- 126744376 [BECN]
126734817 [ATG2] --- 126744937 [WIPI1_2]/126737063 [WDR45]
126744937 [WIPI1_2]/126737063 [WDR45] -> 126741573 [ATG16L1]
126744130 [AMBRA1] -> 126744376 [BECN] (phosphorylation)
126744130 [AMBRA1] -> 126741656 [TRAF6]
126741656 [TRAF6] -> Atg1 (ubiquitination)
Pi3K92E/Pi3K21B -> Phosphatidylinositol-3,4,5-trisphosphate (phosphorylation)
Phosphatidylinositol-3,4,5-trisphosphate -> Pdk1
126746686 [PTEN] -| Phosphatidylinositol-3,4,5-trisphosphate (dephosphorylation)
Dsor1 -> rl (phosphorylation)
rl -> the complex of gig + Tsc1 (phosphorylation)
Rab8/Rab39 --- GDP
Rab8/Rab39 --- GTP
BNIP3 -| Rheb
the complex of RagA-B + RagC-D -> the complex of raptor + Tor + Lst8
Lst8 --- Tor
126748153 [STK11] -> AMPKalpha (phosphorylation)
AMPKalpha -> the complex of gig + Tsc1 (phosphorylation)
AMPKalpha -| raptor (phosphorylation)
raptor --- Tor
126738132 [CAMKK2] -> AMPKalpha (phosphorylation)
Tak1 -> AMPKalpha (phosphorylation)
Pka-C1 group (Pka-C1, 126734537 [PKA], 126741533 [PKA], 126747848 [PKA]) -| AMPKalpha; Atg1; 126739990 [ATG13]; 126745169 [GABARAP]/126745223 [GABARAP]/126749137 [MAP1LC] (phosphorylation)
Itpr -| 126744376 [BECN]
TP53INP -> 126750362 [VMP1]; 126745169 [GABARAP]/126745223 [GABARAP]/126749137 [MAP1LC]
126735728 [STX17] -> Atg14
EndoB -> Atg9
126746682 [ERN1] -> bsk (indirect effect)
PEK -> eIF2alpha (phosphorylation)
Gcn2 -> eIF2alpha (phosphorylation)
126747095 [DAPK] -> 126744376 [BECN] (phosphorylation)
Vps15 -> Pi3K59F
126746878 [MTMR3_4] -| 1-Phosphatidyl-1D-myo-inositol 3-phosphate (dephosphorylation)
1-Phosphatidyl-1D-myo-inositol 3-phosphate -> 126744937 [WIPI1_2]/126737063 [WDR45]; 126740871 [ZFYVE1]
EDTP -| 1-Phosphatidyl-1D-myo-inositol 3-phosphate (dephosphorylation)
126741983 [ATG7] -> 126745169 [GABARAP]/126745223 [GABARAP]/126749137 [MAP1LC]
126741573 [ATG16L1] --- Atg5
the complex of Atg5 + 126741573 [ATG16L1] -> Atg3
the complex of Atg5 + 126741573 [ATG16L1] -> 126745169 [GABARAP]/126745223 [GABARAP]/126749137 [MAP1LC] (indirect effect)
Atg3 -> 126745169 [GABARAP]/126745223 [GABARAP]/126749137 [MAP1LC]
126743610 [ATG4]/126748222 [ATG4] -> 126745169 [GABARAP]/126745223 [GABARAP]/126749137 [MAP1LC]
Phosphatidylethanolamine --- 126745169 [GABARAP]/126745223 [GABARAP]/126749137 [MAP1LC]
126745169 [GABARAP]/126745223 [GABARAP]/126749137 [MAP1LC] --- bchs
bchs --- RpL40/RpS27A/Ubi-p63E
126735728 [STX17] --- Snap29
Ykt6 --- Snap29
126745169 [GABARAP]/126745223 [GABARAP]/126749137 [MAP1LC] --- Epg5; Vps11 group (Vps11, Vps16A, dor, car, Vps39, lt); Bruce; Grasp65
Epg5 --- Rab7
Grasp65 --- 126739683 [LAMP1_2]
Vps11 group --- Rab7

## Genes
Pi3K59F (126734032): phosphatidylinositol 3-kinase catalytic subunit type 3 isoform X1 [K00914; EC 2.7.1.137]
Pi3K92E (126742494): phosphatidylinositol 4,5-bisphosphate 3-kinase catalytic subunit delta isoform [K00922; EC 2.7.1.153]
126746686: phosphatidylinositol 3,4,5-trisphosphate 3-phosphatase and dual-specificity protein phosphatase PTEN-like isoform X1 [K01110; EC 3.1.3.16, 3.1.3.48, 3.1.3.67]
126733951: cathepsin B [K01363; EC 3.4.22.1]
126747243: cathepsin B-like isoform X1 [K01363; EC 3.4.22.1]
126733960: procathepsin L-like [K01365; EC 3.4.22.15]
126734290: procathepsin L-like [K01365; EC 3.4.22.15]
126734508: procathepsin L-like [K01365; EC 3.4.22.15]
126735940: cathepsin L isoform X1 [K01365; EC 3.4.22.15]
126735941: procathepsin L-like [K01365; EC 3.4.22.15]
126736554: procathepsin L-like [K01365; EC 3.4.22.15]
126737420: procathepsin L-like isoform X1 [K01365; EC 3.4.22.15]
126737421: procathepsin L-like [K01365; EC 3.4.22.15]
126739313: procathepsin L-like [K01365; EC 3.4.22.15]
126739328: uncharacterized protein LOC126739328 [K01365; EC 3.4.22.15]
126740655: procathepsin L-like [K01365; EC 3.4.22.15]
126740658: cathepsin L-like proteinase [K01365; EC 3.4.22.15]
126735047: uncharacterized protein LOC126735047 [K01379; EC 3.4.23.5]
126748000: lysosomal aspartic protease [K01379; EC 3.4.23.5]
126748001: lysosomal aspartic protease-like [K01379; EC 3.4.23.5]
Pi3K21B (126748963): phosphoinositide-3-kinase regulatory subunit alpha/beta/delta [K02649]
RpL40 (126738385): ubiquitin-60S ribosomal protein L40 [K02927]
RpS27A (126747621): ubiquitin-40S ribosomal protein S27a [K02977]
126741656: TNF receptor-associated factor 6-like [K03175; EC 2.3.2.27]
eIF2alpha (126736116): translation initiation factor 2 subunit 1 [K03237]
126734537: cAMP-dependent protein kinase catalytic subunit beta-like [K04345; EC 2.7.11.11]
126741533: cAMP-dependent protein kinase catalytic subunit alpha-like isoform X1 [K04345; EC 2.7.11.11]
126747848: cAMP-dependent protein kinase catalytic subunit alpha-like [K04345; EC 2.7.11.11]
Pka-C1 (126748005): cAMP-dependent protein kinase catalytic subunit 1 [K04345; EC 2.7.11.11]
Dsor1 (126748510): dual specificity mitogen-activated protein kinase kinase dSOR1 [K04368; EC 2.7.12.2]
rl (126741857): mitogen-activated protein kinase ERK-A [K04371; EC 2.7.11.24]
mts (126737567): serine/threonine-protein phosphatase 2A catalytic subunit beta isoform [K04382; EC 3.1.3.16]
Tak1 (126735789): mitogen-activated protein kinase kinase kinase 7 [K04427; EC 2.7.11.25]
bsk (126746689): stress-activated protein kinase JNK isoform X1 [K04440; EC 2.7.11.24]
126738155: RAC serine/threonine-protein kinase isoform X1 [K04456; EC 2.7.11.1]
126733737: insulin [K04526]
126748797: ribosomal protein S6 kinase beta-2-like [K04688; EC 2.7.11.1]
Itpr (126748996): inositol 1,4,5-triphosphate receptor type 1 [K04958]
126749572: insulin-like peptide receptor isoform X1 [K05087; EC 2.7.10.1]
IKKepsilon (126735476): serine/threonine-protein kinase TBK1 [K05410; EC 2.7.11.10]
Pdk1 (126739654): 3-phosphoinositide-dependent protein kinase 1 [K06276; EC 2.7.11.1]
126739683: lysosomal-associated membrane protein 1/2 [K06528]
AMPKalpha (126750056): 5'-AMP-activated protein kinase catalytic subunit alpha-2 [K07198; EC 2.7.11.31]
Tor (126738051): serine/threonine-protein kinase Tor [K07203; EC 2.7.11.1]
raptor (126749540): regulatory associated protein of mTOR [K07204]
Tsc1 (126739263): tuberous sclerosis 1 [K07206]
gig (126736040): tuberous sclerosis 2 [K07207]
Rheb (126742892): Ras homolog enriched in brain [K07208]
126748153: serine/threonine-protein kinase STK11 isoform X1 [K07298; EC 2.7.11.1]
126738132: calcium/calmodulin-dependent protein kinase kinase 1 isoform X1 [K07359; EC 2.7.11.17]
Ras85D (126749705): GTPase KRas [K07827]
Ras64B (126733582): Ras-related protein R-Ras2 [K07830]
126746119: Ras-related protein M-Ras [K07831]
Rab1 (126735248): Ras-related protein Rab-1A [K07874]
Rab7 (126745221): Ras-related protein Rab-7A [K07897; EC 3.6.5.2]
Rab8 (126747914): ras-related protein Rab-8A [K07901]
Rab39 (126738820): Ras-related protein Rab-39B [K07925]
Lst8 (126737750): target of rapamycin complex subunit LST8 [K08266]
Atg1 (126746951): serine/threonine-protein kinase ULK2 isoform X1 [K08269; EC 2.7.11.1]
126739990: autophagy-related protein 13 [K08331]
Vps15 (126741077): phosphoinositide 3-kinase regulatory subunit 4 [K08333; EC 2.7.11.1]
126744376: beclin [K08334]
126741983: ubiquitin-like modifier-activating enzyme ATG7 [K08337]
Atg5 (126734425): autophagy-related protein 5 [K08339]
126745169: gamma-aminobutyric acid receptor-associated protein-like [K08341]
126745223: gamma-aminobutyric acid receptor-associated protein [K08341]
126743610: cysteine protease ATG4B [K08342; EC 3.4.22.-]
126748222: cysteine protease atg4da [K08342; EC 3.4.22.-]
Atg3 (126745873): ubiquitin-like-conjugating enzyme ATG3 [K08343]
126735728: syntaxin 17 [K08491]
Snap29 (126745218): synaptosomal-associated protein 29 [K08509]
Ykt6 (126736172): synaptobrevin homolog YKT6 [K08516]
Ubi-p63E (126739339): polyubiquitin-C [K08770]
126747095: death-associated protein kinase 1-like [K08803; EC 2.7.11.1]
126746682: serine/threonine-protein kinase/endoribonuclease IRE1-like isoform X1 [K08852; EC 2.7.11.1, 3.1.26.-]
PEK (126748869): eukaryotic translation initiation factor 2-alpha kinase [K08860; EC 2.7.11.1]
126749137: microtubule-associated protein 1 light chain [K10435]
Bruce (126743427): baculoviral IAP repeat-containing protein 6 isoform X1 [K10586; EC 2.3.2.23]
EndoB (126745507): endophilin-B1 [K11248]
BNIP3 (126748992): BCL2/adenovirus E1B 19 kDa protein-interacting protein 3 [K15464]
RagA-B (126744234): Ras-related GTP-binding protein A/B [K16185]
RagC-D (126745979): Ras-related GTP-binding protein C/D [K16186]
Gcn2 (126735947): eIF-2-alpha kinase GCN2 isoform X1 [K16196; EC 2.7.11.1]
126740871: zinc finger FYVE domain-containing protein 1 [K17603]
Tap42 (126747116): immunoglobulin-binding protein 1 [K17606]
126740144: ubiquitin-like-conjugating enzyme ATG10 [K17888]
Atg14 (126738267): beclin 1-associated autophagy-related key regulator [K17889]
126741573: autophagy-related protein 16-1 [K17890]
126734817: autophagy-related protein 2 [K17906]
Atg9 (126739138): autophagy-related protein 9 [K17907]
126744937: autophagy-related protein 18 [K17908]
126744130: activating molecule in BECN1-regulated autophagy protein 1 [K17985]
126746878: myotubularin-related protein 4 isoform X1 [K18082; EC 3.1.3.48, 3.1.3.64, 3.1.3.95]
EDTP (126748629): myotubularin-related protein 14 [K18086; EC 3.1.3.64, 3.1.3.95]
Atg101 (126746985): autophagy-related protein 101 [K19730]
Vps11 (126745420): vacuolar protein sorting-associated protein 11 [K20179]
Vps16A (126747417): vacuolar protein sorting-associated protein 16 [K20180]
dor (126735705): vacuolar protein sorting-associated protein 18 [K20181]
car (126733522): vacuolar protein sorting-associated protein 33A [K20182]
Vps39 (126744372): Vam6/Vps39-like protein vacuolar protein sorting-associated protein 39 [K20183]
lt (126750063): vacuolar protein sorting-associated protein 41 [K20184]
126741578: nuclear receptor-binding factor 2 [K21246]
TP53INP (126750518): tumor protein p53-inducible nuclear protein 2 [K21247]
126750362: vacuole membrane protein 1 [K21248]
bchs (126738217): WD repeat and FYVE domain-containing protein 3 [K22262]
126737063: WD repeat-containing protein 45 [K22991]
Epg5 (126744383): ectopic P granules protein 5 [K23883]
Grasp65 (126734981): Golgi reassembly-stacking protein [K26797]
